Organism: Brassica napus
Source: MapMan bin assignment (PLAZA 5.0)

Genes assigned to this bin (2):
- A04p10780
- C04p44500

MapMan bin: Cell cycle organisation > mitosis and meiosis > chromatin condensation > condensin I complex > component CAP-G
Identifier: 13.3.1.2.2
Parent bin: Cell cycle organisation > mitosis and meiosis > chromatin condensation > condensin I complex
